Organism: Enteractinococcus coprophilus. Proteins placed by automatic annotation (unreviewed entries).

Other members. Genes: FB556_1647 (A0A543AF26), FB556_1606 (A0A543AK31)

Pathway: phospholipid metabolism (lipid metabolism) in Enteractinococcus coprophilus.
